Organism: Triticum dicoccoides
Source: MapMan bin assignment (PLAZA 5.0)

Genes assigned to this bin (3):
- TRIDC4BG061270
- LOC119323296 (cytochrome b-c1 complex subunit 8-like)
- LOC119337873 (cytochrome b-c1 complex subunit 8-like)

MapMan bin: Cellular respiration > oxidative phosphorylation > cytochrome c reductase complex > component QCR8
Identifier: 2.4.3.7
Parent bin: Cellular respiration > oxidative phosphorylation > cytochrome c reductase complex
